A KEGG organism pathway
Organism: Echinicola strongylocentroti (Prokaryotes > Bacteria > Bacteroidota > Echinicola)
The steps and any description are KEGG's general ones. This genome's genes are matched to them by orthology.

[Reactions]
* sn-Glycerol 3-phosphate => 1-Acyl-sn-glycerol 3-phosphate. sn-Glycerol 3-phosphate + Acyl-CoA <=> 1-Acyl-sn-glycerol 3-phosphate + CoA (R00851, EC 2.3.1.15). Catalysed by glycerol-3-phosphate O-acyltransferase: DN752_08125.
* 1-Acyl-sn-glycerol 3-phosphate => Phosphatidate. Phosphatidate + CoA <=> 1-Acyl-sn-glycerol 3-phosphate + Acyl-CoA (R02241, EC 2.3.1.51). Catalysed by 1-acyl-sn-glycerol-3-phosphate acyltransferase: DN752_16680.
* Glycerol => sn-Glycerol 3-phosphate. ATP + Glycerol <=> ADP + sn-Glycerol 3-phosphate (R00847, EC 2.7.1.30). Catalysed by glycerol kinase: glpK (DN752_14820).
* D-Glyceraldehyde <=> D-Glycerate. D-Glyceraldehyde + NAD+ + H2O <=> D-Glycerate + NADH + H+ (R01752, EC 1.2.1.3). Catalysed by aldehyde dehydrogenase (NAD+): DN752_13460.
* D-Glycerate => 2-Phospho-D-glycerate. D-Glycerate + ATP <=> 2-Phospho-D-glycerate + ADP (R08572, EC 2.7.1.165). Catalysed by glycerate 2-kinase: DN752_03785.
* Glycerol <=> D-Glyceraldehyde. Glycerol + NADP+ <=> D-Glyceraldehyde + NADPH + H+ (R01041, EC 1.1.1.2). Catalysed by alcohol dehydrogenase (NADP+): DN752_00195.

[Compounds on the reference map, across all species]
UDP-glucose; Acyl-CoA; sn-Glycerol 3-phosphate; D-Glucose 1-phosphate; Glycerone phosphate; Glycerol; Fatty acid; Acyl-[acyl-carrier protein]; Glycerone; 3-Phospho-D-glycerate; D-Glycerate; Phosphatidate; Triacylglycerol; D-Glyceraldehyde; 2-Phospho-D-glycerate; 1,2-Diacyl-sn-glycerol; 1-Acyl-sn-glycerol 3-phosphate; 3-Hydroxypropanal; 1-Acylglycerol; Acyl phosphate; Propane-1,3-diol; 1,2-Diacyl-3-beta-D-galactosyl-sn-glycerol; 3-D-Glucosyl-1,2-diacylglycerol; 2-Acyl-3-O-(beta-D-galactosyl)-sn-glycerol; 1,2-Diacyl-3-[3-(alpha-D-N-acetylneuraminyl)-beta-D-galactosyl]-sn-glycerol; 3-beta-D-Galactosyl-sn-glycerol; Digalactosyl-diacylglycerol; Acyl1-monogalactosyl-diacylglycerol; Diglucosyldiacylglycerol; Glycerophosphoglycoglycerolipid; Lipoteichoic acid; 1,2-Diacyl-3-alpha-D-glucosyl-sn-glycerol; alpha-Kojibiosyldiacylglycerol; UDP-6-sulfoquinovose; Sulfoquinovosyldiacylglycerol; Glycerophosphoglycoglycerolipid; Lipoteichoic acid; 1,2-Diacyl-3-O-[beta-D-galactosyl-(1->6)-beta-D-galactosyl]-sn-glycerol

The pathway described above: Glycerolipid metabolism - Echinicola strongylocentroti
KEGG pathway est00561
Class: Metabolism > Lipid metabolism

[Related pathways]
* Glycolysis / Gluconeogenesis; Fatty acid degradation; Glycerophospholipid metabolism
